superpathway of choline biosynthesis

Organism: Micromonas pusilla CCMP1545
Source: MpusillaCyc enzyme list, placed on PMN pathways by enzyme name (computationally predicted pathway/genome database)

Reactions in order:
[choline biosynthesis I]
1. H+ + L-serine => ethanolamine + CO2 (EC 4.1.1; RXN-5641)
   no enzyme is linked to this step in the database
2. ethanolamine + ATP => H+ + O-phosphoethanolamine + ADP (EC 2.7.1.82; ETHANOLAMINE-KINASE-RXN)
   enzyme: ethanolamine kinase, encoded by MICPUC2.EUGENE.0000010472
3. S-adenosyl-L-methionine + O-phosphoethanolamine => H+ + S-adenosyl-L-homocysteine + N-methylethanolamine phosphate (EC 2.1.1.103; 2.1.1.103-RXN)
   enzyme: phosphoethanolamine N-methyltransferase, encoded by E_GW1.4.1243.1
4. S-adenosyl-L-methionine + N-methylethanolamine phosphate => H+ + N-dimethylethanolamine phosphate + S-adenosyl-L-homocysteine (EC 2.1.1.103; RXN-5642)
   no enzyme is linked to this step in the database
5. S-adenosyl-L-methionine + N-dimethylethanolamine phosphate => H+ + phosphocholine + S-adenosyl-L-homocysteine (EC 2.1.1.103; RXN-5643)
   no enzyme is linked to this step in the database
6. phosphocholine + H2O => choline + phosphate (EC 3.1.3.75; RXN-5647; location: periplasm (sensu Gram-negative Bacteria))
   no enzyme is linked to this step in the database
[choline biosynthesis III]
7. H+ + phosphocholine + CTP => CDP-choline + diphosphate (EC 2.7.7.15; 2.7.7.15-RXN)
   no enzyme is linked to this step in the database
8. a 1,2-diacyl-sn-glycerol + CDP-choline => a phosphatidylcholine + CMP + H+ (EC 2.7.8.2; RXN-5781)
   no enzyme is linked to this step in the database
9. a phosphatidylcholine + H2O => a phosphatidate + choline + H+ (EC 3.1.4.4; PHOSCHOL-RXN)
   enzyme: phosphatidylcholine cholineesterase, encoded by GM1.1425_G
[choline biosynthesis II]
10. S-adenosyl-L-methionine + ethanolamine => H+ + N-monomethylethanolamine + S-adenosyl-L-homocysteine (EC 2.1.1; RXN-5761)
11. S-adenosyl-L-methionine + N-monomethylethanolamine => H+ + N-dimethylethanolamine + S-adenosyl-L-homocysteine (EC 2.1.1; RXN-5762)
12. S-adenosyl-L-methionine + N-dimethylethanolamine => H+ + choline + S-adenosyl-L-homocysteine (EC 2.1.1; RXN-5763)

Genes (3): MICPUC2.EUGENE.0000010472, E_GW1.4.1243.1, GM1.1425_G

Identifier: PWY-4762
Pathway class: Fatty Acid and Lipid Biosynthesis
Sub-pathways: choline biosynthesis III; choline biosynthesis I
Evidence in the reference record: curator inference

Summary (from the reference record of this pathway):
Summary from MetaCyc: Choline is a fundamental metabolite in plants because of its contribution to the synthesis of the membrane phospholipid phosphatidylcholine, which accounts for 40 to 60% of lipids in non-plastid plant membranes [PMID 12215503]. Choline is also a precursor for the formation of glycine betaine (glycine betaine biosynthesis III (plants)) in certain plants such as spinach, where this osmoprotectant is accumulated and confers also tolerance to salinity, drought, and other environmental stresses. In addition choline has been recognized as an essential nutrient for humans [PMID 11481443]. The choline biosynthetic pathway enables plants to decouple choline synthesis from lipid metabolism (Kennedy pathway - triacylglycerol biosynthesis) and provides them with the metabolic flexibility to adapt to environmental conditions where large and variable amounts of choline are beneficial for survival [PMID 11461929]. The first step in choline biosynthesis is the direct decarboxylation of serine to ethanolamine [PMID 11461929], which is catalyzed by a serine decarboxylase unique to plants [PMID 14634155]. Ethanolamine is widely recognized as the entrance compound to choline biosynthesis. The synthesis of choline from ethanolamine may take place at three parallel pathways, where three consecutive N-methylation steps are carried out either on free-bases, phospho-bases [PMID 10799484], phosphatidyl-bases [PMID 11481443] or a mixture of the latter. The biosynthesis of choline appears to be regulated by a feedback response of phosphocholine inhibiting its own synthesis by decreasing N-methyltransferase (PEAMT) activities involved in the pathway [PMID 10799484]. The activity of PEAMT was considerably increased when plants were exposed to salt stress [PMID 10799484] [PMID 12232019], which is consistent with the high demand for choline as osmoprotectant precursor in such plants. The release of choline from the different pathway levels is species-specific. Phosphocholine can either be directly dephosphorylated to release choline as observed in spinach [PMID 12232019] or incorporated into phosphatidylcholine with the subsequent release of choline, as in tobacco [PMID 10806254].
